L-methionine biosynthesis via salvage pathway in Suipraeoptans intestinalis

Class: Amino-acid biosynthesis. Proteins placed by automatic annotation (unreviewed entries).

Other members. Genes: FYJ34_06960 (A0A6N7V1J3)
